Organism: Prauserella shujinwangii. Proteins placed by automatic annotation (unreviewed entries).

Sub-pathway: UDP from UMP (UMPK route)
Step 1 of 1: UMP kinase (EC 2.7.4.22). Genes: pyrH (B0I33_104223, A0A2T0LWM9)
  UMP + ATP = UDP + ADP [RHEA:24400]

Sub-pathway: CTP from UDP
Step 2 of 2: CTP synthase (glutamine hydrolyzing) (EC 6.3.4.2). Genes: pyrG (B0I33_108364, A0A2T0LRX9)
  UTP + L-glutamine + ATP + H2O = CTP + L-glutamate + ADP + phosphate + 2 H(+) [RHEA:26426]
  UTP + NH4(+) + ATP = CTP + ADP + phosphate + 2 H(+) [RHEA:16597]
  L-glutamine + H2O = L-glutamate + NH4(+) [RHEA:15889]

Pathway: CTP biosynthesis via de novo pathway (pyrimidine metabolism) in Prauserella shujinwangii.
